Organism: Flavihumibacter rivuli IMCC34838, genome GCF_018595685.2 (Bacteroidota); 17 of 23 orthologous groups of one pathway present.

- AroGA, 3-deoxy-D-arabino-heptulosonate 7-phosphate (DAHP) synthase (COG2876; EC 2.5.1.54): KJS94_RS02325 (WP_214447142.1, 355 aa)
- AroB, 3-dehydroquinate synthetase (COG0337; EC 4.2.3.4): KJS94_RS02330 (WP_214447143.1, 343 aa)
- AroQ, 3-dehydroquinate dehydratase (COG0757; EC 4.2.1.10): KJS94_RS03545 (WP_214449058.1, 141 aa)
- AroE, Shikimate 5-dehydrogenase (COG0169; EC 1.1.1.25): KJS94_RS07625 (WP_214449480.1, 246 aa)
- AroK, Shikimate kinase (COG0703; EC 2.7.1.71): KJS94_RS00800 (WP_214446858.1, 168 aa)
- AroA, 5-enolpyruvylshikimate-3-phosphate synthase (COG0128; EC 2.5.1.19): KJS94_RS02335 (WP_214447144.1, 425 aa)
- AroC, Chorismate synthase (COG0082; EC 4.2.3.5): KJS94_RS02340 (WP_214447145.1, 331 aa)
- PheA, Chorismate mutase (COG1605; EC 5.4.99.5): KJS94_RS02325 (WP_214447142.1, 355 aa)
- PheA2, Prephenate dehydratase (COG0077; EC 4.2.1.51): KJS94_RS02310 (WP_214447140.1, 276 aa)
- TyrA, Prephenate dehydrogenase (COG0287; EC 1.3.1.12): KJS94_RS02320 (WP_214447141.1, 282 aa)
- TrpE, Anthranilate/para-aminobenzoate synthases component I (COG0147): KJS94_RS03295 (WP_214449102.1, 477 aa), KJS94_RS17480 (WP_239804213.1, 396 aa)
- PabA, Anthranilate/para-aminobenzoate synthase component II (glutamine amidotransferase) (COG0512): KJS94_RS03300 (WP_214449101.1, 193 aa)
- TrpD, Anthranilate phosphoribosyltransferase glycosyltransferase domain (COG0547; EC 2.4.2.18): KJS94_RS03305 (WP_214449100.1, 330 aa)
- TrpF, Phosphoribosylanthranilate isomerase (COG0135; EC 5.3.1.24): KJS94_RS03315 (WP_214449098.1, 212 aa)
- TrpC, Indole-3-glycerol phosphate synthase (COG0134; EC 4.1.1.48): KJS94_RS03310 (WP_214449099.1, 263 aa)
- TrpA, Tryptophan synthase alpha chain (COG0159; EC 4.2.1.20): KJS94_RS03330 (WP_214449095.1, 256 aa)
- TrpB, Tryptophan synthase beta chain (COG0133; EC 4.2.1.20): KJS94_RS03320 (WP_214449097.1, 398 aa)
Not found in this genome: AroG1 (COG0722), AroG2 (COG3200), AroD (COG0710), AroK2 (COG1685), AroH (COG4401), TrpB2 (COG1350)

Pathway or system: Aromatic amino acid biosynthesis.
